Thiamine metabolism - Thermatribacter velox
KEGG pathway tvx00730
Organism: Thermatribacter velox (Prokaryotes > Bacteria > Atribacterota > Thermatribacter)
The steps and any description are KEGG's general ones. This genome's genes are matched to them by orthology.
Only part of this genome's gene assignments is listed here.
Class: Metabolism > Metabolism of cofactors and vitamins

Thiamine salvage pathway, HMP/HET => TMP (module M00899, complete in this genome):
1) 5-(2-Hydroxyethyl)-4-methylthiazole => 4-Methyl-5-(2-phosphooxyethyl)thiazole. ATP + 5-(2-Hydroxyethyl)-4-methylthiazole <=> ADP + 4-Methyl-5-(2-phosphooxyethyl)thiazole (R04448, EC 2.7.1.50). Catalysed by hydroxyethylthiazole kinase: thiM (QBE54_07575).
2) New starting compound: 4-Amino-5-hydroxymethyl-2-methylpyrimidine => 4-Amino-2-methyl-5-(phosphooxymethyl)pyrimidine. ATP + 4-Amino-5-hydroxymethyl-2-methylpyrimidine <=> ADP + 4-Amino-2-methyl-5-(phosphooxymethyl)pyrimidine (R03471, EC 2.7.1.49). Catalysed by hydroxymethylpyrimidine/phosphomethylpyrimidine kinase: thiD (QBE54_07560).
3) 4-Amino-2-methyl-5-(phosphooxymethyl)pyrimidine => 4-Amino-5-hydroxymethyl-2-methylpyrimidine diphosphate. ATP + 4-Amino-2-methyl-5-(phosphooxymethyl)pyrimidine <=> ADP + 4-Amino-5-hydroxymethyl-2-methylpyrimidine diphosphate (R04509, EC 2.7.4.7). Catalysed by hydroxymethylpyrimidine/phosphomethylpyrimidine kinase: thiD.
4) 4-Amino-5-hydroxymethyl-2-methylpyrimidine diphosphate + 4-Methyl-5-(2-phosphooxyethyl)thiazole => Thiamin monophosphate. 4-Amino-5-hydroxymethyl-2-methylpyrimidine diphosphate + 4-Methyl-5-(2-phosphooxyethyl)thiazole <=> Diphosphate + Thiamin monophosphate (R03223, EC 2.5.1.3). Catalysed by thiamine-phosphate pyrophosphorylase: thiE (QBE54_07570).

Thiamine biosynthesis, archaea, AIR (+ NAD+) => TMP/TPP (module M00896, partly present):
1) Glycine + NAD+ => ADP-5-ethyl-4-methylthiazole-2-carboxylate. Reaction R12026.
2) ADP-5-ethyl-4-methylthiazole-2-carboxylate => 2-(2-Carboxy-4-methylthiazol-5-yl)ethyl phosphate. Reaction R10711.
3) New starting compound: Aminoimidazole ribotide => 4-Amino-2-methyl-5-(phosphooxymethyl)pyrimidine. Reaction R03472.
4) 4-Amino-2-methyl-5-(phosphooxymethyl)pyrimidine => 4-Amino-5-hydroxymethyl-2-methylpyrimidine diphosphate. Reaction R04509 (thiD), as in step 3 of module M00899.
5) 4-Amino-5-hydroxymethyl-2-methylpyrimidine diphosphate + 2-(2-Carboxy-4-methylthiazol-5-yl)ethyl phosphate => Thiamin monophosphate. 4-Amino-5-hydroxymethyl-2-methylpyrimidine diphosphate + 2-(2-Carboxy-4-methylthiazol-5-yl)ethyl phosphate <=> Thiamin monophosphate + Diphosphate + CO2 (R10712, EC 2.5.1.3). Catalysed by thiamine-phosphate pyrophosphorylase: thiE.
6) Thiamin monophosphate => Thiamin diphosphate. ATP + Thiamin monophosphate <=> ADP + Thiamin diphosphate (R00617, EC 2.7.4.16). Catalysed by thiamine-monophosphate kinase: thiL (QBE54_07565).

Further reactions:
L-Tyrosine => Iminoglycine. L-Tyrosine + S-Adenosyl-L-methionine + Reduced acceptor <=> Iminoglycine + 4-Cresol + 5'-Deoxyadenosine + L-Methionine + Acceptor (R10246, EC 4.1.99.19). Catalysed by 2-iminoacetate synthase: hydG (QBE54_04220).
Thiamin monophosphate => Thiamine. Thiamin monophosphate + H2O <=> Thiamine + Orthophosphate (R02135, EC 3.1.3.1). Catalysed by alkaline phosphatase: QBE54_01035.
Thiamine => 4-Amino-5-hydroxymethyl-2-methylpyrimidine + 5-(2-Hydroxyethyl)-4-methylthiazole. Thiamine + H2O <=> 4-Amino-5-hydroxymethyl-2-methylpyrimidine + 5-(2-Hydroxyethyl)-4-methylthiazole + H+ (R02133, EC 3.5.99.2). Catalysed by thiaminase (transcriptional activator TenA): QBE54_04885.
4-Amino-5-aminomethyl-2-methylpyrimidine => 4-Amino-5-hydroxymethyl-2-methylpyrimidine. 4-Amino-5-aminomethyl-2-methylpyrimidine + H2O <=> 4-Amino-5-hydroxymethyl-2-methylpyrimidine + Ammonia (R09993, EC 3.5.99.2). Catalysed by thiaminase (transcriptional activator TenA): QBE54_04885.
[Enzyme]-cysteine + L-Cysteine => [Enzyme]-S-sulfanylcysteine. [Enzyme]-cysteine + L-Cysteine <=> [Enzyme]-S-sulfanylcysteine + L-Alanine (R07460, EC 2.8.1.7). Catalysed by cysteine desulfurase: nifS (QBE54_03835).

Modules complete in this genome:
Thiamine salvage pathway, HMP/HET => TMP (M00899)
